# Carbon fixation in photosynthetic organisms - Variovorax paradoxus B4
KEGG pathway vpd00710
Organism: Variovorax paradoxus B4 (Prokaryotes > Bacteria > Betaproteobacteria > Variovorax)
Derived from the reference map by orthology, which does not show that the pathway is active here.
Class: Metabolism > Energy metabolism

Reductive pentose phosphate cycle (Calvin cycle) (module M00165, complete in this genome)
Step 1: CO2 + D-Ribulose 1,5-bisphosphate => 3-Phospho-D-glycerate. D-Ribulose 1,5-bisphosphate + CO2 + H2O <=> 2 3-Phospho-D-glycerate (R00024, EC 4.1.1.39). Catalysed by ribulose-bisphosphate carboxylase large chain: cbbL (VAPA_1c30980); ribulose-bisphosphate carboxylase small chain: cbxS (VAPA_1c30970).
Step 2: 3-Phospho-D-glycerate => 3-Phospho-D-glyceroyl phosphate. ATP + 3-Phospho-D-glycerate <=> ADP + 3-Phospho-D-glyceroyl phosphate (R01512, EC 2.7.2.3). Catalysed by phosphoglycerate kinase: pgk1 (VAPA_1c30890), pgk2 (VAPA_1c52920).
Step 3: 3-Phospho-D-glyceroyl phosphate => D-Glyceraldehyde 3-phosphate. D-Glyceraldehyde 3-phosphate + Orthophosphate + NAD+ <=> 3-Phospho-D-glyceroyl phosphate + NADH + H+ (R01061, EC 1.2.1.12). Catalysed by glyceraldehyde 3-phosphate dehydrogenase (phosphorylating): gapA (VAPA_1c54680).
Step 4: D-Glyceraldehyde 3-phosphate <=> Glycerone phosphate (R01015, EC 5.3.1.1). Catalysed by triosephosphate isomerase (TIM): tpiA (VAPA_1c36210).
Step 5: D-Glyceraldehyde 3-phosphate + Glycerone phosphate => D-Fructose 1,6-bisphosphate. D-Fructose 1,6-bisphosphate <=> Glycerone phosphate + D-Glyceraldehyde 3-phosphate (R01068, EC 4.1.2.13). Catalysed by fructose-bisphosphate aldolase, class I: VAPA_1c25650; fructose-bisphosphate aldolase, class II: VAPA_1c30880, fba (VAPA_1c52880).
Step 6: D-Fructose 1,6-bisphosphate => D-Fructose 6-phosphate. D-Fructose 1,6-bisphosphate + H2O <=> D-Fructose 6-phosphate + Orthophosphate (R00762, EC 3.1.3.11). Catalysed by fructose-1,6-bisphosphatase I / sedoheptulose-1,7-bisphosphatase: fbp1 (VAPA_1c30920); fructose-1,6-bisphosphatase I: fbp2 (VAPA_1c39150).
Step 7: D-Fructose 6-phosphate + D-Glyceraldehyde 3-phosphate <=> D-Erythrose 4-phosphate + D-Xylulose 5-phosphate (R01067, EC 2.2.1.1). Catalysed by transketolase: cbbT (VAPA_1c30900), tktA (VAPA_1c54690).
Step 8: D-Erythrose 4-phosphate + Glycerone phosphate => Sedoheptulose 1,7-bisphosphate. Sedoheptulose 1,7-bisphosphate <=> Glycerone phosphate + D-Erythrose 4-phosphate (R01829, EC 4.1.2.13). Catalysed by fructose-bisphosphate aldolase, class I: VAPA_1c25650; fructose-bisphosphate aldolase, class II: VAPA_1c30880, fba.
Step 9: From the product of step 7: D-Erythrose 4-phosphate + D-Fructose 6-phosphate => Sedoheptulose 7-phosphate + D-Glyceraldehyde 3-phosphate. Sedoheptulose 7-phosphate + D-Glyceraldehyde 3-phosphate <=> D-Erythrose 4-phosphate + D-Fructose 6-phosphate (R08575, EC 2.2.1.2). Catalysed by transaldolase: tal (VAPA_1c11580).
Step 10: From the product of step 8: Sedoheptulose 1,7-bisphosphate => Sedoheptulose 7-phosphate. Sedoheptulose 1,7-bisphosphate + H2O <=> Sedoheptulose 7-phosphate + Orthophosphate (R01845, EC 3.1.3.11, 3.1.3.37). Catalysed by fructose-1,6-bisphosphatase I / sedoheptulose-1,7-bisphosphatase: fbp1.
Step 11: Sedoheptulose 7-phosphate + D-Glyceraldehyde 3-phosphate <=> D-Ribose 5-phosphate + D-Xylulose 5-phosphate (R01641, EC 2.2.1.1). Catalysed by transketolase: cbbT, tktA.
Step 12: D-Ribose 5-phosphate <=> D-Ribulose 5-phosphate (R01056, EC 5.3.1.6). Catalysed by ribose 5-phosphate isomerase A: rpiA (VAPA_1c23340).
Step 13: From the product of step 11: D-Xylulose 5-phosphate => D-Ribulose 5-phosphate. D-Ribulose 5-phosphate <=> D-Xylulose 5-phosphate (R01529, EC 5.1.3.1). Catalysed by ribulose-phosphate 3-epimerase: rpe (VAPA_1c05750), cbbE (VAPA_1c30940).
Step 14: D-Ribulose 5-phosphate => D-Ribulose 1,5-bisphosphate. ATP + D-Ribulose 5-phosphate <=> ADP + D-Ribulose 1,5-bisphosphate (R01523, EC 2.7.1.19). Catalysed by phosphoribulokinase: cfxP (VAPA_1c30910).

CAM (Crassulacean acid metabolism), dark (module M00168, complete in this genome)
Step 1: Phosphoenolpyruvate + CO2 => Oxaloacetate. Orthophosphate + Oxaloacetate <=> H2O + Phosphoenolpyruvate + CO2 (R00345, EC 4.1.1.31). Catalysed by phosphoenolpyruvate carboxylase: ppc (VAPA_1c14660).
Step 2: Oxaloacetate => (S)-Malate. (S)-Malate + NAD+ <=> Oxaloacetate + NADH + H+ (R00342, EC 1.1.1.37). Catalysed by malate dehydrogenase: mdh (VAPA_1c15250).

Further reactions
- (S)-Malate <=> Pyruvate + CO2. (S)-Malate + NADP+ <=> Pyruvate + CO2 + NADPH + H+ (R00216, EC 1.1.1.40). Catalysed by malate dehydrogenase (oxaloacetate-decarboxylating)(NADP+): VAPA_1c40970, maeB (VAPA_1c54800).

Modules complete in this genome
- CAM (Crassulacean acid metabolism), dark (M00168)
- Reductive pentose phosphate cycle (Calvin cycle) (M00165)
